Protein modification > lipidation > glycophosphatidylinositol (GPI) anchor addition > GPI pre-assembly > GPI N-acetylglucosamine transferase complex > component PIG-A
Tripterygium wilfordii, MapMan bin assignment (PLAZA 5.0)

Identifier: 18.3.4.1.1.1
Parent bin: Protein modification > lipidation > glycophosphatidylinositol (GPI) anchor addition > GPI pre-assembly > GPI N-acetylglucosamine transferase complex

Genes assigned to this bin (1):
- TWI79G0138
